Starch and sucrose metabolism - Glutamicibacter ectropisis
KEGG pathway gey00500
Organism: Glutamicibacter ectropisis (Prokaryotes > Bacteria > Actinomycetota > Glutamicibacter)
Projected from a reference pathway through KEGG orthologs, so not all of it need apply to this organism.
Only part of this genome's gene assignments is listed here.
Class: Metabolism > Carbohydrate metabolism

## Reactions
D-Glucose 1-phosphate => UDP-glucose. UTP + D-Glucose 1-phosphate <=> Diphosphate + UDP-glucose (R00289, EC 2.7.7.9). Catalysed by UTP--glucose-1-phosphate uridylyltransferase: galU (QMQ05_07155).
D-Glucose 1-phosphate <=> D-Glucose 6-phosphate (R08639, EC 5.4.2.2). Catalysed by phosphoglucomutase: pgm (QMQ05_00390).
D-Glucose 6-phosphate <=> D-Fructose 6-phosphate (R00771, EC 5.3.1.9). Catalysed by glucose-6-phosphate isomerase: QMQ05_09345.
alpha,alpha'-Trehalose 6-phosphate => alpha,alpha-Trehalose. alpha,alpha'-Trehalose 6-phosphate + H2O <=> alpha,alpha-Trehalose + Orthophosphate (R02778, EC 3.1.3.12). Catalysed by trehalose 6-phosphate phosphatase: otsB (QMQ05_02725).
Sucrose => D-Glucose + D-Fructose. Sucrose + H2O <=> D-Fructose + D-Glucose (R00801, EC 3.2.1.26). Catalysed by beta-fructofuranosidase: QMQ05_11385.
D-Fructose => D-Fructose 6-phosphate. ATP + D-Fructose <=> ADP + D-Fructose 6-phosphate (R00760, EC 2.7.1.4). Catalysed by fructokinase: QMQ05_11350.
Sucrose 6-phosphate => D-Fructose + D-Glucose 6-phosphate. Sucrose 6-phosphate + H2O <=> D-Fructose + D-Glucose 6-phosphate (R03921, EC 3.2.1.26). Catalysed by beta-fructofuranosidase: QMQ05_11385.
Sucrose => Levan + D-Glucose. D-Glucose + Levan <=> Sucrose + Levan (R05140, EC 2.4.1.10). Catalysed by levansucrase: QMQ05_04900.
